GMP biosynthesis in Microbacterium marinum

Class: Purine metabolism. Proteins placed by automatic annotation (unreviewed entries).

Sub-pathway: GMP from XMP (L-Gln route)
Step 1 of 1: GMP synthase (glutamine-hydrolyzing) (EC 6.3.5.2). Genes: guaA (BKA24_000900, A0A7W7BP28)
  XMP + L-glutamine + ATP + H2O = GMP + L-glutamate + AMP + diphosphate + 2 H(+) [RHEA:11680]
